KBase model GCF_000830985.1, a genome-scale metabolic model of Marinobacter similis: subsystems with one or two reactions
The model file names no subsystems; reactions are grouped by the subsystem or pathway that their identifiers have in BiGG, VMH, KEGG or MetaCyc, so a group may be only a fragment of its pathway.

1. Isochorismate pyruvate-hydrolase, EC 3.3.2.1
   H2O + Isochorismate => Pyruvate + 2,3-Dihydroxy-2,3-dihydrobenzoate  (cytosol)
   Genes: AU14_RS02580
Subsystem: Biosynthesis of siderophore group nonribosomal peptides

1. maltose glucohydrolase, EC 3.2.1.20
   H2O + Maltose => 2 D-Glucose  (cytosol)
   Genes: AU14_RS00125
Subsystem: Starch and sucrose metabolism

1. Sulfate adenyltransferase
   H2O + ATP + GTP + Sulfate <=> Phosphate + PPi + GDP + H+ + APS  (cytosol)
   Genes: AU14_RS11820
2. O3-acetyl-L-serine:thiosulfate 2-amino-2-carboxyethyltransferase (reducing, L-cysteine-forming), EC 2.5.1.47, 2.5.1.49
   H2S2O3 + O-Acetyl-L-serine + trdrd => Acetate + H+ + Sulfite + L-Cysteine + trdox  (cytosol)
   Genes: AU14_RS07385
Subsystem: Cysteine Metabolism

1. ATP:D-fructose-6-phosphate 1-phosphotransferase, EC 2.7.1.11
   ATP + D-fructose-6-phosphate <=> ADP + H+ + D-fructose-1,6-bisphosphate  (cytosol)
   Genes: AU14_RS08700
2. D-fructose-1,6-bisphosphate D-glyceraldehyde-3-phosphate-lyase (glycerone-phosphate-forming), EC 4.1.2.13
   D-fructose-1,6-bisphosphate <=> Glycerone-phosphate + Glyceraldehyde3-phosphate  (cytosol)
   Genes: AU14_RS03230
Subsystem: Methane metabolism

1. Na+/Proline-L symporter
   L-Proline [extracellular space] + Na+ [extracellular space] <=> L-Proline [cytosol] + Na+ [cytosol]
   Genes: AU14_RS14100
2. calcium transport in/out via proton antiporter, EC 2.A.19.-.-
   Ca2+ [extracellular space] + H+ [cytosol] => Ca2+ [cytosol] + H+ [extracellular space]
Subsystem: Transport, extracellular

1. ATP:acetate phosphotransferase, EC 2.7.2.1, 2.7.2.15
   ATP + Acetate <=> ADP + Acetylphosphate  (cytosol)
   Genes: AU14_RS02880
2. acetyl-CoA:phosphate acetyltransferase, EC 2.3.1.8
   Phosphate + Acetyl-CoA <=> CoA + Acetylphosphate  (cytosol)
   Genes: AU14_RS02885
Subsystem: Taurine and hypotaurine metabolism

1. H2Ot5
   H2O [cytosol] => H2O [extracellular space]
2. L-lysine transport out via proton antiport reversible
   L-Lysine [cytosol] + H+ [extracellular space] <=> L-Lysine [extracellular space] + H+ [cytosol]
   Genes: AU14_RS09655
Subsystem: Transport, Vacuolar

1. 1D-myo-Inositol 1-phosphate phosphohydrolase, EC 3.1.3.25
   H2O + Inositol 1-phosphate => Phosphate + L-Inositol  (cytosol)
   Genes: AU14_RS02955 and AU14_RS08195
2. 1D-myo-Inositol 4-phosphate phosphohydrolase, EC 3.1.3.25
   H2O + Inositol 4-phosphate => Phosphate + L-Inositol  (cytosol)
   Genes: AU14_RS02955 and AU14_RS08195
Subsystem: Inositol phosphate metabolism

1. dihydroorotic acid (menaquinone-8), EC 1.3.3.1
   S-Dihydroorotate + Menaquinone 8 => Orotate + Menaquinol 8  (cytosol)
   Genes: AU14_RS03335
Subsystem: Purine and Pyrimidine Biosynthesis

1. acyl-CoA:sn-glycerol-3-phosphate 1-O-acyltransferase, EC 2.3.1.15
   Glycerol-3-phosphate + strcoa => CoA + 1-octadecanoyl-sn-glycerol 3-phosphate  (cytosol)
   Genes: AU14_RS14150
Subsystem: superpathway of phospholipid biosynthesis I (bacteria)

1. Sedoheptulose 1,7-bisphosphate D-glyceraldehyde-3-phosphate-lyase, EC 4.1.2.-, 4.1.2.13
   Sedoheptulose 1,7-bisphosphate <=> Glycerone-phosphate + D-Erythrose4-phosphate  (cytosol)
   Genes: AU14_RS03230
2. D-fructose-6-phosphate D-erythrose-4-phosphate-lyase (adding phosphate; acetyl-phosphate-forming), EC 4.1.2.22
   Phosphate + D-fructose-6-phosphate => H2O + Acetylphosphate + D-Erythrose4-phosphate  (cytosol)
Subsystem: Carbon fixation in photosynthetic organisms

1. Acylamide aminohydrolase, EC 3.5.1.4
   H2O + Benzamide => NH3 + Benzoate  (cytosol)
   Genes: AU14_RS00510
2. (S)-2-Hydroxy-2-(4-hydroxyphenyl)acetate:oxygen 1-oxidoreductase, EC 1.1.3.19
   CO2 + H2O2 + p-Hydroxybenzaldehyde => O2 + H+ + (S)-4-Hydroxymandelate  (cytosol)
Subsystem: Aminobenzoate degradation

1. Superoxide:superoxide oxidoreductase, EC 1.15.1.1
   2 H+ + 2 O2- => O2 + H2O2  (cytosol)
   Genes: AU14_RS12500
Subsystem: superoxide radicals degradation

1. GTP 7,8-8,9-dihydrolase, EC 3.5.4.16
   H2O + GTP => Formate + H+ + 7,8-Dihydroneopterin 3'-triphosphate  (cytosol)
   Genes: AU14_RS17595
2. 1,4-dihydroxy-2-naphthoate octaprenyltransferase, EC 2.5.1.74
   1-4-Dihydroxy-2-naphthoate + Farnesylfarnesylgeraniol => CO2 + PPi + 2-Demethylmenaquinol 8  (cytosol)
Subsystem: superpathway of chorismate metabolism

1. FAD-dependent malate dehydrogenase, EC 1.1.5.4, 1.1.99.16
   L-Malate + Ubiquinone-8 => Oxaloacetate + Ubiquinol-8  (cytosol)
   Genes: AU14_RS03860
Subsystem: TCA cycle VII (acetate-producers)

1. 6-Amino-2-oxohexanoate cyclation
   2-Oxo-6-aminocaproate => H2O + H+ + delta1-Piperideine-2-carboxylate  (cytosol)
2. Butanoyl-CoA:(acceptor) 2,3-oxidoreductase, EC 1.3.1.44, 1.3.8.1
   NADH + H+ + Crotonyl-CoA => NAD + Butyryl-CoA  (cytosol)
   Genes: AU14_RS08715 and AU14_RS14815 and AU14_RS18000 and AU14_RS10050
Subsystem: Lysine degradation

1. Farnesyl diphosphate:Isopentenyl diphosphate farnesyl cistransferase, EC 2.5.1.-
   Isopentenyldiphosphate + Farnesyldiphosphate => PPi + H+ + trans,trans,cis-Geranylgeranyl diphosphate  (cytosol)
   Genes: AU14_RS16210
Subsystem: rubber biosynthesis

1. heptosyltransferase I (LPS core synthesis), EC 2.4.-.-
   3 H+ + kdo2-lipid a + ADP-L-glycero-D-manno-heptose => ADP + heptosyl-kdo2-lipidA  (cytosol)
2. heptosyltransferase II (LPS core synthesis), EC 2.-.-.-
   ADP-L-glycero-D-manno-heptose + heptosyl-kdo2-lipidA <=> ADP + heptosyl-heptosyl-kdo2-lipidA  (cytosol)
   Genes: AU14_RS13240
Subsystem: Lipid A-core biosynthesis (E. coli K-12)

1. acyl-CoA dehydrogenase (hexadecanoyl-CoA)
   NADH + H+ + (2E)-Hexadecenoyl-CoA => NAD + Palmitoyl-CoA  (cytosol)
   Genes: AU14_RS08715 and AU14_RS14815 and AU14_RS18000 and AU14_RS10050
Subsystem: Lipids

1. F(1)-ATPase, EC 3.6.3.14, 7.1.2.2
   ADP [cytosol] + Phosphate [cytosol] + 4 H+ [extracellular space] <=> H2O [cytosol] + ATP [cytosol] + 3 H+ [cytosol]
   Genes: AU14_RS14575 and AU14_RS14615
Subsystem: ATP biosynthesis

1. 6-Carboxyhexanoyl-CoA:L-alanine C-carboxyhexanoyltransferase (decarboxylating), EC 2.3.1.47
   L-Alanine + H+ + Pimeloyl-CoA => CoA + CO2 + 8-Amino-7-oxononanoate  (cytosol)
   Genes: AU14_RS11700
2. S-Adenosyl-L-methionine:8-amino-7-oxononanoate aminotransferase, EC 2.6.1.62
   S-Adenosyl-L-methionine + 8-Amino-7-oxononanoate <=> 7-8-Diaminononanoate + S-Adenosyl-4-methylthio-2-oxobutanoate  (cytosol)
   Genes: AU14_RS04690
Subsystem: Biotin metabolism

1. S-adenosyl-L-methionine:uroporphyrinogen-III C-methyltransferase, EC 2.1.1.107
   S-Adenosyl-L-methionine + UroporphyrinogenIII <=> S-Adenosyl-homocysteine + H+ + Precorrin 1  (cytosol)
   Genes: AU14_RS01425
2. S-adenosyl-L-methionine:precorrin-1 C-methyltransferase, EC 2.1.1.107
   S-Adenosyl-L-methionine + Precorrin 1 <=> S-Adenosyl-homocysteine + Precorrin 2  (cytosol)
   Genes: AU14_RS01425
Subsystem: adenosylcobalamin biosynthesis II (aerobic)

1. (R)-3-Hydroxybutanoate:NAD+ oxidoreductase, EC 1.1.1.30
   NAD + (R)-3-Hydroxybutanoate <=> NADH + H+ + Acetoacetate  (cytosol)
   Genes: AU14_RS06825
2. (S)-3-hydroxy-3-methylglutaryl-CoA acetoacetate-lyase (acetyl-CoA-forming), EC 4.1.3.4
   HMG-CoA <=> Acetyl-CoA + Acetoacetate  (cytosol)
   Genes: AU14_RS10015
Subsystem: Synthesis and degradation of ketone bodies

1. UDP-N-acetyl-D-glucosamine:undecaprenyl-phosphate N-acetyl-D-glucosamine phosphotransferase, EC 2.7.8.33
   UDP-N-acetylglucosamine + Undecaprenylphosphate <=> UMP + Undecaprenyl diphospho N-acetyl-glucosamine  (cytosol)
   Genes: AU14_RS12260
Subsystem: enterobacterial common antigen biosynthesis

1. fumarate reductase complex (i.e. FRD, involved in anaerobic respiration, repressed in aerobic respiration), EC 1.3.5.1, 1.3.99.1
   Succinate + Ubiquinone-8 <=> Fumarate + Ubiquinol-8  (cytosol)
   Genes: AU14_RS02775 or AU14_RS02780 or AU14_RS02775
Subsystem: aerobic respiration I (cytochrome c)

1. ATP:selenide, water phosphotransferase, EC 2.7.9.3
   H2O + ATP + Selenide <=> Phosphate + AMP + 2 H+ + Selenophosphate  (cytosol)
   Genes: AU14_RS01880
Subsystem: Selenocompound metabolism

1. S-methylmethionine homocysteine transmethylase, EC 2.1.1.10
   Homocysteine + S-Methyl-L-methionine <=> 2 L-Methionine + H+  (cytosol)
   Genes: AU14_RS05345
Subsystem: L-methionine salvage from L-homocysteine

1. trans-2-hexenoyl-CoA  reductase (NAD+), EC 1.3.1.44
   NADH + H+ + (2E)-Hexenoyl-CoA => NAD + Hexanoyl-CoA  (cytosol)
   Genes: AU14_RS14815 and AU14_RS08715 and AU14_RS18000 and AU14_RS10050
Subsystem: pyruvate fermentation to hexanol (engineered)

1. acyl-coenzyme A ligase, EC 6.2.1.3
   ATP + CoA + ocdca => PPi + AMP + H+ + strcoa  (cytosol)
   Genes: AU14_RS06240 and AU14_RS15610 and AU14_RS10175 and AU14_RS15645 and AU14_RS15775
2. acyl-coenzyme A ligase, EC 6.2.1.3
   ATP + CoA + Myristic acid => PPi + AMP + H+ + Myristoyl-CoA  (cytosol)
   Genes: AU14_RS06240 and AU14_RS15610 and AU14_RS10175 and AU14_RS15645 and AU14_RS15775
Subsystem: long-chain fatty acid activation

1. isobutyryl-CoA dehydrogenase, EC 1.3.8.-
   FADH2 + Methacrylyl-CoA => FAD + H+ + Isobutyryl-CoA  (cytosol)
   Genes: AU14_RS09815
Subsystem: L-valine degradation I

1. D-Mannitol:NAD+ 2-oxidoreductase, EC 1.1.1.11, 1.1.1.124, 1.1.1.138
   NAD + D-Mannitol <=> NADH + H+ + D-Fructose  (cytosol)
   Genes: AU14_RS02035
Subsystem: Fructose and mannose metabolism

1. 3-Hydroxy-2-methylpropanoate:NAD+ oxidoreductase, EC 1.1.1.31
   NAD + 3-Hydroxyisobutyrate <=> NADH + H+ + 3-Oxo-2-methylpropanoate  (cytosol)
   Genes: AU14_RS10215 and AU14_RS02810
2. 3-isopropylmalate dehydrogenase
   NAD + 2-Isopropylmalate => NADH + CO2 + 4MOP  (cytosol)
Subsystem: Valine, leucine, and isoleucine metabolism

1. Succinate:(acceptor) oxidoreductase, EC 1.3.99.1
   Fumarate + FADH2 => FAD + Succinate + H+  (cytosol)
   Genes: AU14_RS02780 or AU14_RS02775
Subsystem: Carbon fixation pathways in prokaryotes

1. 2-Oxoglutarate dehydrogenase complex, EC 1.2.1.M9, 1.2.4.2, 1.8.1.4
   NAD + CoA + 2-Oxoglutarate <=> NADH + CO2 + Succinyl-CoA  (cytosol)
   Genes: AU14_RS02765 or AU14_RS02760
Subsystem: superpathway of cytosolic glycolysis (plants), pyruvate dehydrogenase and TCA cycle

1. potassium transport out via proton antiport, EC 2.A.37.-.-
   H+ [extracellular space] + K+ [cytosol] <=> H+ [cytosol] + K+ [extracellular space]
   Genes: AU14_RS01920 or AU14_RS06565
Subsystem: Channel-type facilitator

1. AMID5, EC 3.5.1.4
   H2O + Acrylamide => NH3 + Acrylate  (cytosol)
   Genes: AU14_RS00510
Subsystem: Styrene degradation

1. (R,R)-tartrate carboxy-lyase (D-glycerate-forming), EC 4.1.1.73
   H+ + Tartrate => CO2 + Glycerate  (cytosol)
   Genes: AU14_RS09420
Subsystem: Carbohydrates and related molecules

1. adenylate kinase (Inorganic triphosphate)
   AMP + Triphosphate <=> ADP + PPi  (cytosol)
   Genes: AU14_RS09320
Subsystem: Nucleotide Metabolism

1. (S)-dihydroorotate:quinone oxidoreductase, EC 1.3.3.1, 1.3.5.2
   S-Dihydroorotate + Ubiquinone-8 => Orotate + Ubiquinol-8  (cytosol)
   Genes: AU14_RS03335
Subsystem: superpathway of histidine, purine, and pyrimidine biosynthesis

1. Potassium uptake, EC 1.A.1.-.-
   K+ [extracellular space] <=> K+ [cytosol]
   Genes: AU14_RS08930 and AU14_RS10580 and AU14_RS06135 and AU14_RS18520 and AU14_RS07660 and AU14_RS04960
Subsystem: Transport, Outer Membrane Porin

1. Indole-3-acetamide amidohydrolase, EC 3.5.1.4
   H2O + Indole-3-acetamide => NH3 + Indoleacetate  (cytosol)
   Genes: AU14_RS00510
Subsystem: Tryptophan metabolism

1. hydrogen-sulfide:NADP+ oxidoreductase, EC 1.8.1.2, 1.8.2.2
   3 H2O + 3 NADP + H2S <=> 3 NADPH + 3 H+ + Sulfite  (cytosol)
   Genes: AU14_RS01525
2. AMP,sulfite:acceptor oxidoreductase (adenosine-5'-phosphosulfate-forming), EC 1.8.99.2
   APS + FADH2 => FAD + AMP + 2 H+ + Sulfite  (cytosol)
Subsystem: Sulfur metabolism

1. Ferredoxin:NADP+ oxidoreductase, EC 1.18.1.2
   NADP + H+ + Reducedferredoxin <=> NADPH + Oxidizedferredoxin  (cytosol)
   Genes: AU14_RS14060
Subsystem: Respiration

1. ATP:Sedoheptulose 7-phosphate 1-phosphotransferase, EC 2.7.1.11
   ATP + Sedoheptulose7-phosphate <=> ADP + H+ + Sedoheptulose 1,7-bisphosphate  (cytosol)
   Genes: AU14_RS08700
Subsystem: sedoheptulose bisphosphate bypass

1. glycinamide ribonucleotide transformylase, EC 2.1.2.-
   ATP + Formate + GAR => ADP + Phosphate + H+ + N-Formyl-GAR  (cytosol)
   Genes: AU14_RS17255
Subsystem: superpathway of purine nucleotides de novo biosynthesis II

1. fatty-acid--CoA ligase (octadecenoate)
   ATP + CoA + octadecenoate => PPi + AMP + Octadecenoyl-CoA  (cytosol)
   Genes: AU14_RS06240 and AU14_RS15610 and AU14_RS10175 and AU14_RS15645 and AU14_RS15775
Subsystem: Fatty acid activation

1. trans-hexaprenyltranstransferase, EC 2.5.1.-, 2.5.1.30
   Isopentenyldiphosphate + all-trans-Hexaprenyl diphosphate => PPi + H+ + all-trans-Heptaprenyl diphosphate  (cytosol)
Subsystem: Teichoic acid biosynthesis

1. alanine racemase, EC 5.1.1.1
   L-Alanine => D-Alanine  (cytosol)
2. D-AlanineD-Alanine ligase (ADP-forming), EC 6.3.2.4
   ATP + 2 D-Alanine => ADP + Phosphate + H+ + Ala-Ala  (cytosol)
Subsystem: D-Alanine metabolism

1. 4-hydroxyphenylpyruvate:oxygen oxidoreductase (decarboxylating), EC 1.13.11.46
   CO2 + (S)-4-Hydroxymandelate => O2 + p-hydroxyphenylpyruvate  (cytosol)
Subsystem: Biosynthesis of vancomycin group antibiotics

1. Fatty acid biosynthesis (n-C18:0)
   16 NADPH + 15 H+ + Acetoacetyl-ACP + 7 Malonyl-acyl-carrierprotein- => 8 H2O + 16 NADP + 7 CO2 + 7 ACP + Octadecanoyl-ACP  (cytosol)
Subsystem: Fatty acid synthesis

1. (S)-3-methyl-2-oxopentanoate:NAD+ 2-oxidoreductase (CoA-methylbutanoylating), EC 1.2.1.-, 1.2.1.25
   NADH + CO2 + 2-Methylbutyryl-CoA => NAD + CoA + 3MOP  (cytosol)
Subsystem: L-isoleucine degradation I

1. diaminopimelate dehydrogenase
   NADPH + NH3 + 2 H+ + tetrahydrodipicolinate => NADP + meso-2,6-Diaminopimelate  (cytosol)
Subsystem: Threonine and Lysine Metabolism

1. D-arabinose-5-phosphate aldose-ketose-isomerase, EC 5.3.1.13
   D-Ribulose5-phosphate => D-Arabinose5-phosphate  (cytosol)
Subsystem: superpathway of (Kdo)2-lipid A biosynthesis

1. L-Aspartate-4-semialdehyde hydro-lyase (adding pyruvate and cyclizing), EC 4.2.1.52
   Pyruvate + L-Aspartate4-semialdehyde => 2 H2O + H+ + Dihydrodipicolinate  (cytosol)
Subsystem: L-lysine biosynthesis I